A KEGG organism pathway
Organism: Photinus pyralis (common eastern firefly) (Eukaryotes > Animals > Insects > Coleoptera)
Projected from a reference pathway through KEGG orthologs, so not all of it need apply to this organism.

## Genes
* 116166585: elongation factor 1-alpha [K03231]
* 116170231: elongation factor 1-alpha-like [K03231]
* Nmd3 (116164529): 60S ribosomal export protein NMD3 [K07562]
* Ran (116175749): GTP-binding nuclear protein Ran [K07936]
* 116173550: nucleoprotein TPR [K09291]
* lwr (116177961): ubiquitin-conjugating enzyme E2 I [K10577]
* Sumo (116173379): small ubiquitin-related modifier [K12160]
* 116180246: E3 SUMO-protein ligase RanBP2 [K12172; EC 2.3.2.-]
* Hel25E (116172737): ATP-dependent RNA helicase UAP56/SUB2 [K12812; EC 5.6.2.7]
* Acn (116161201): apoptotic chromatin condensation inducer in the nucleus [K12875]
* tsu (116161662): RNA-binding protein 8A [K12876]
* Hpr1 (116176510): THO complex subunit 1 [K12878]
* tho2 (116168024): THO complex subunit 2 [K12879]
* tex (116180550): THO complex subunit 3 [K12880]
* Ref1 (116176404): THO complex subunit 4 [K12881]
* Cbp80 (116166587): nuclear cap-binding protein subunit 1 [K12882]
* Cbp20 (116171480): nuclear cap-binding protein subunit 2 [K12883]
* 116158666: ATP-dependent RNA helicase [K13025; EC 5.6.2.7]
* 116171097: pinin [K13114]
* 116163477: snurportin-1 [K13151]
* Srrm1 (116170320): serine/arginine repetitive matrix protein 1 [K13171]
* thoc5 (116178174): THO complex subunit 5 [K13174]
* thoc6 (116176919): THO complex subunit 6 [K13175]
* thoc7 (116169689): THO complex subunit 7 [K13176]
* 116181203: protein SEC13 homolog [K14004]
* 116178382: nuclear RNA export factor [K14284]
* Nxt1 (116173359): NTF2-related export protein 1/2 [K14285]
* Ranbp21 (116168256): exportin-5 [K14289]
* 116162879: exportin-1 [K14290]
* Phax (116159278): phosphorylated adapter RNA export protein [K14291]
* Fs(2)Ket (116171929): importin subunit beta-1 [K14293]
* Pym (116178177): partner of Y14 and mago [K14294]
* 116168276: nuclear pore complex protein Nup153 [K14296]
* Rae1 (116159401): mRNA export factor [K14298]
* Nup44A (116174798): nucleoporin SEH1 isoform X1 [K14299]
* Nup133 (116178043): nuclear pore complex protein Nup133 [K14300]
* Nup107 (116176603): nuclear pore complex protein Nup107 [K14301]
* Nup37 (116169512): nuclear pore complex protein Nup37 [K14302]
* Nup160 (116177507): nuclear pore complex protein Nup160 [K14303]
* 116178721: nuclear pore complex protein Nup85 [K14304]
* 116173688: nuclear pore complex protein Nup43 [K14305]
* 116178987: nuclear pore complex protein Nup62 [K14306]
* Nup58 (116169262): nucleoporin p58/p45 [K14307]
* Nup54 (116162993): nuclear pore complex protein Nup54 [K14308]
* 116171329: nuclear pore complex protein Nup93 [K14309]
* Nup205 (116173704): nuclear pore complex protein Nup205 [K14310]
* Nup188 (116180643): nuclear pore complex protein Nup188 [K14311]
* Nup154 (116166877): nuclear pore complex protein Nup155 [K14312]
* 116161244: nuclear pore complex protein Nup210 [K14314]
* Ndc1 (116164685): nucleoporin NDC1 [K14315]
* 116172539: nuclear pore complex protein Nup214 [K14317]
* mbo (116162135): nuclear pore complex protein Nup88 [K14318]
* 116173375: Ran GTPase-activating protein 1 [K14319]
* 116172185: aladin [K14320]
* btz (116181778): protein CASC3 [K14323]
* RnpS1 (116176629): RNA-binding protein with serine-rich domain 1 [K14325]
* Upf1 (116162984): regulator of nonsense transcripts 1 [K14326; EC 5.6.2.5, 5.6.2.3]
* Upf2 (116180426): regulator of nonsense transcripts 2 [K14327]
* Upf3 (116182476): regulator of nonsense transcripts 3 [K14328]
* Pen (116164408): importin subunit alpha-1/8 [K15043]
* Cse1 (116171847): exportin-2 (importin alpha re-exporter) [K18423]
* Ranbp16 (116166540): exportin-7 [K18460]
* Dbp80 (116170796): ATP-dependent RNA helicase DDX19/DBP5 [K18655; EC 5.6.2.7]
* 116162720: nucleoporin GLE1 [K18723]
* 116165427: transportin-1 [K18752]
* 116173307: importin-4 [K20221]
* Karybeta3 (116171333): importin-5 [K20222]
* 116167158: importin-9 [K20224]
* 116168633: Krueppel homolog 2-like [K20724]
* 116168650: Krueppel homolog 2-like [K20724]
* 116171826: importin subunit alpha-4/3 [K23583]
* Elys (116170246): protein ELYS [K25129]
* 116163538: importin-11 [K25201]
* 116163684: exportin-4 [K25203]
* ebo (116178490): exportin-6 [K25204]

Name of this pathway: Nucleocytoplasmic transport - Photinus pyralis (common eastern firefly)
KEGG pathway ppyr03013
Class: Genetic Information Processing > Translation

The exchange of molecules between the nucleus and cytoplasm is mediated through nuclear pore complexes (NPCs) embedded in the nuclear envelope. The NPC is composed of highly conserved, distinct structural modules: the inner pore ring, the cytoplasmic and nuclear rings as well as the cytoplasmic filaments and the nuclear basket. Nuclear transport receptors (e.g. importins and exportins) mediate translocation of cargos through the NPC. Cargo proteins harbouring a nuclear export signal (NES) bind to exportins and Ran-GTP to form an export complex in the nucleoplasm. Nuclear export of bulk mRNA is provided by the non-karyopherin transport proteins TAP-p15 in a Ran-GTP-independent manner. Several EJC factors are known to function in mRNA export.
